Pathway: Amino sugar and nucleotide sugar metabolism - Pempheris klunzingeri
KEGG pathway pklu00520
Organism: Pempheris klunzingeri (Eukaryotes > Animals > Fishes > other Teleostei)
Projected from a reference pathway through KEGG orthologs, so not all of it need apply to this organism.
Only part of this genome's gene assignments is listed here.
Class: Metabolism > Glycan biosynthesis and metabolism

UDP-GlcNAc biosynthesis, eukaryotes, Fru-6P => UDP-GlcNAc (module M00892, complete in this genome)
1) D-Fructose 6-phosphate => D-Glucosamine 6-phosphate. L-Glutamine + D-Fructose 6-phosphate <=> L-Glutamate + D-Glucosamine 6-phosphate (R00768, EC 2.6.1.16). Catalysed by glutamine---fructose-6-phosphate transaminase (isomerizing): 139203707, gfpt2 (139207053).
2) D-Glucosamine 6-phosphate => N-Acetyl-D-glucosamine 6-phosphate. Acetyl-CoA + D-Glucosamine 6-phosphate <=> CoA + N-Acetyl-D-glucosamine 6-phosphate (R02058, EC 2.3.1.4). Catalysed by glucosamine-phosphate N-acetyltransferase: gnpnat1 (139201735).
3) N-Acetyl-D-glucosamine 6-phosphate <=> N-Acetyl-alpha-D-glucosamine 1-phosphate (R08193, EC 5.4.2.3). Catalysed by phosphoacetylglucosamine mutase: pgm3 (139217813).
4) N-Acetyl-alpha-D-glucosamine 1-phosphate => UDP-N-acetyl-alpha-D-glucosamine. UTP + N-Acetyl-alpha-D-glucosamine 1-phosphate <=> Diphosphate + UDP-N-acetyl-alpha-D-glucosamine (R00416, EC 2.7.7.23). Catalysed by UDP-N-acetylglucosamine/UDP-N-acetylgalactosamine diphosphorylase: uap1 (139202927), uap1l1 (139218569).

UDP-Glc biosynthesis, Glc => UDP-Glc (module M00549, complete in this genome)
1) alpha-D-Glucose => alpha-D-Glucose 6-phosphate. ATP + alpha-D-Glucose <=> ADP + alpha-D-Glucose 6-phosphate (R01786, EC 2.7.1.2). Catalysed by glucokinase: gck (139203729).
2) alpha-D-Glucose 6-phosphate <=> D-Glucose 1-phosphate. D-Glucose 1-phosphate <=> alpha-D-Glucose 6-phosphate (R00959, EC 5.4.2.2). Catalysed by phosphoglucomutase: pgm1 (139202333), 139213946; phosphoglucomutase / phosphopentomutase: pgm2 (139225733).
3) D-Glucose 1-phosphate <=> UDP-glucose. UTP + D-Glucose 1-phosphate <=> Diphosphate + UDP-glucose (R00289, EC 2.7.7.9). Catalysed by UTP--glucose-1-phosphate uridylyltransferase: 139198945, ugp2b (139211104).

GDP-Man biosynthesis, Man => GDP-Man (module M01015, complete in this genome)
1) D-Mannose => D-Mannose 6-phosphate. Reaction R01326.
2) D-Mannose 6-phosphate <=> D-Mannose 1-phosphate (R01818, EC 5.4.2.8). Catalysed by phosphomannomutase: pmm2 (139198857), 139216490.
3) D-Mannose 1-phosphate <=> GDP-mannose. GTP + D-Mannose 1-phosphate <=> Diphosphate + GDP-mannose (R00885, EC 2.7.7.13). Catalysed by mannose-1-phosphate guanylyltransferase: 139208368, gmppb (139210361).

UDP-Xyl/L-Ara biosynthesis, UDP-Glc => UDP-Xyl => UDP-L-Ala (module M00997, partly present)
1) UDP-glucose => UDP-glucuronate. UDP-glucose + H2O + 2 NAD+ <=> UDP-glucuronate + 2 NADH + 2 H+ (R00286, EC 1.1.1.22). Catalysed by UDPglucose 6-dehydrogenase: ugdh (139225729).
2) UDP-glucuronate => UDP-D-xylose. UDP-glucuronate <=> UDP-D-xylose + CO2 (R01384, EC 4.1.1.35). Catalysed by UDP-glucuronate decarboxylase: uxs1 (139208204).
3) UDP-D-xylose <=> UDP-L-arabinose. Reaction R01473.

Further reactions
- N-Acetyl-alpha-D-galactosamine 1-phosphate <=> UDP-N-acetyl-D-galactosamine. UTP + N-Acetyl-alpha-D-galactosamine 1-phosphate <=> Diphosphate + UDP-N-acetyl-D-galactosamine (R10183, EC 2.7.7.83). Catalysed by UDP-N-acetylglucosamine/UDP-N-acetylgalactosamine diphosphorylase: uap1, uap1l1.
- N-Acetyl-D-glucosamine => N-Acetyl-D-glucosamine 6-phosphate. ATP + N-Acetyl-D-glucosamine <=> ADP + N-Acetyl-D-glucosamine 6-phosphate (R01201, EC 2.7.1.59). Catalysed by N-acetylglucosamine kinase: nagk (139222793).
- alpha-D-Galactose => alpha-D-Galactose 1-phosphate. ATP + alpha-D-Galactose <=> ADP + alpha-D-Galactose 1-phosphate (R01092, EC 2.7.1.6). Catalysed by galactokinase: galk1 (139219981).
- UDP-glucose <=> UDP-alpha-D-galactose (R00291, EC 5.1.3.2). Catalysed by UDP-glucose 4-epimerase: gale (139211627).
- L-Fucose 1-phosphate <=> GDP-L-fucose. GTP + L-Fucose 1-phosphate <=> Diphosphate + GDP-L-fucose (R01951, EC 2.7.7.30). Catalysed by fucose-1-phosphate guanylyltransferase: fpgt (139202322).
- D-Glucuronate => D-Glucuronate 1-phosphate. ATP + D-Glucuronate <=> ADP + D-Glucuronate 1-phosphate (R01476, EC 2.7.1.43). Catalysed by glucuronokinase: gkup (139200254).
- N-Acetyl-D-glucosamine <=> N-Acetyl-D-mannosamine (R01207, EC 5.1.3.8). Catalysed by N-acylglucosamine 2-epimerase: renbp (139209854).
- N-Acetyl-D-mannosamine => N-Acetyl-D-mannosamine 6-phosphate. ATP + N-Acetyl-D-mannosamine <=> ADP + N-Acetyl-D-mannosamine 6-phosphate (R02705, EC 2.7.1.60). Catalysed by bifunctional UDP-N-acetylglucosamine 2-epimerase / N-acetylmannosamine kinase: gne (139222299).
- N-Acetyl-D-glucosamine 6-phosphate => D-Glucosamine 6-phosphate. N-Acetyl-D-glucosamine 6-phosphate + H2O <=> D-Glucosamine 6-phosphate + Acetate (R02059, EC 3.5.1.25). Catalysed by N-acetylglucosamine-6-phosphate deacetylase: amdhd2 (139216115).
- alpha-D-Glucose 6-phosphate <=> beta-D-Fructose 6-phosphate (R02740, EC 5.3.1.9). Catalysed by glucose-6-phosphate isomerase: gpia (139201125), gpib (139223951).
- alpha-D-Glucose 6-phosphate <=> D-Fructose 6-phosphate (R13199, EC 5.3.1.9). Catalysed by glucose-6-phosphate isomerase: gpia, gpib.
- N-Acetyl-D-galactosamine => N-Acetyl-alpha-D-galactosamine 1-phosphate. N-Acetyl-D-galactosamine + ATP <=> N-Acetyl-alpha-D-galactosamine 1-phosphate + ADP (R08967, EC 2.7.1.157). Catalysed by N-acetylgalactosamine kinase: galk2 (139200917).

Modules complete in this genome
- UDP-Glc biosynthesis, Glc => UDP-Glc (M00549)
- UDP-Gal biosynthesis, Gal => UDP-Gal (M00554)
- UDP-GlcNAc biosynthesis, eukaryotes, Fru-6P => UDP-GlcNAc (M00892)
- UDP-GlcNAc biosynthesis, GlcNAc => UDP-GlcNAc (M01003)
- GDP-Man biosynthesis, Man => GDP-Man (M01015)
- GDP-Man biosynthesis, Fru-6P => GDP-Man (M01000)
